Pantothenate and CoA biosynthesis in Cronobacter turicensis (strain DSM 18703 / LMG 23827 / z3032)
Subsystem of Path2Models BMID000000141663, a genome-scale metabolic model of Cronobacter turicensis (strain DSM 18703 / LMG 23827 / z3032). It holds 20 reactions and 48 genes.
The model assigns no subsystems; reactions are grouped by the KEGG pathway of their KEGG reaction, so a group may be only a fragment of its pathway. Arrows are two-way because the pipeline did not curate directions.

reaction | equation | compartment | EC | gene rule | PMID
MNXR392_i: pyruvate:pyruvate acetaldehydetransferase (decarboxylating) | H(+) + 2 pyruvate <=> CO(2) + 2-acetyllactate | intracellular | 2.2.1.6, 4.1.3.18 | CTU_02070 or CTU_02080 or CTU_07110 or CTU_07120 or CTU_29870 or MetaCyc_GI0P_215_MONOMER or MetaCyc_GI0P_216_MONOMER or MetaCyc_GI0P_273_MONOMER or MetaCyc_GI0P_745_MONOMER or MetaCyc_GI0P_746_MONOMER or MetaCyc_GI0P_939_MONOMER or MetaCyc_GI0P_3057_MONOMER | -
MNXR3145_i: 2,3-Dihydroxy-3-methylbutanoate:NADP+ oxidoreductase (isomerizing) | H(+) + 2-acetyllactate + NADPH <=> NADP(+) + 2,3-dihydroxy-3-methylbutanoate | intracellular | 1.1.1.86 | CTU_02130 or MetaCyc_GI0P_221_MONOMER | -
MNXR1535_i: 2,3-Dihydroxy-3-methylbutanoate hydro-lyase | 2,3-dihydroxy-3-methylbutanoate <=> H2O + 3-methyl-2-oxobutanoate | intracellular | 4.2.1.9 | CTU_02100 or CTU_06580 or MetaCyc_GI0P_218_MONOMER or MetaCyc_GI0P_692_MONOMER | -
MNXR32586_i: L-Valine:2-oxoglutarate aminotransferase | 3-methyl-2-oxobutanoate + L-glutamate <=> L-valine zwitterion + 2-oxoglutarate | intracellular | 2.6.1.42, 2.6.1.6 | CTU_02090 or CTU_29160 or CTU_40810 or MetaCyc_GI0P_217_MONOMER | -
MNXR3626_i: 5,10-Methylenetetrahydrofolate:3-methyl-2-oxobutanoate hydroxymethyltransferase | (6R)-5,10-methylenetetrahydrofolate + H2O + 3-methyl-2-oxobutanoate <=> (6S)-5,6,7,8-tetrahydrofolate + 2-dehydropantoate | intracellular | 2.1.2.11 | CTU_07720 or MetaCyc_GI0P_806_MONOMER | -
MNXR1788_i: (R)-Pantoate:NADP+ 2-oxidoreductase | H(+) + NADPH + 2-dehydropantoate <=> NADP(+) + (R)-pantoate | intracellular | 1.1.1.169 | CTU_10010 or CTU_23970 or MetaCyc_GI0P_1043_MONOMER or MetaCyc_GI0P_2457_MONOMER | -
MNXR4088_i: (R)-Pantoate:beta-alanine ligase (AMP-forming) | H(+) + diphosphate(3-) + AMP + (R)-pantothenate <=> beta-alanine zwitterion + ATP + (R)-pantoate | intracellular | 6.3.2.1 | CTU_07710 or MetaCyc_GI0P_805_MONOMER | -
MNXR855_i: L-aspartate 1-carboxy-lyase (beta-alanine-forming) | H(+) + L-aspartate(1-) <=> CO(2) + beta-alanine zwitterion | intracellular | 4.1.1.11, 4.1.1.15 | CTU_07700 or MetaCyc_GI0P_804_MONOMER | -
MNXR6078_i: Pantothenate amidohydrolase | H2O + (R)-pantothenate <=> beta-alanine zwitterion + (R)-pantoate | intracellular | 3.5.1.22 | CTU_07710 | -
MNXR4382_i: N-[(R)-4'-Phosphopantothenoyl]-L-cysteine carboxy-lyase | H(+) + N-[(R)-4-phosphonatopantothenoyl]-L-cysteinate <=> CO(2) + D-pantetheine 4'-phosphate | intracellular | 4.1.1.36 | CTU_41440 or MetaCyc_GI0P_4245_MONOMER | -
MNXR35616_i: [Acyl-carrier-protein] 4'-pantetheine-phosphohydrolase | H2O + holo-[acyl-carrier protein] <=> apo-[acyl-carrier protein] + D-pantetheine 4'-phosphate | intracellular | 3.1.4.14 | CTU_09820 or MetaCyc_GI0P_1024_MONOMER or MetaCyc_GI0P_2323_MONOMER | -
MNXR35618_i: CoA:apo-[acyl-carrier-protein] pantetheinephosphotransferase | CoA + apo-[acyl-carrier protein] <=> adenosine 3',5'-bisphosphate + holo-[acyl-carrier protein] | intracellular | 2.7.8.-, 2.7.8.7 | CTU_31540 or CTU_40050 or MetaCyc_GI0P_1272_MONOMER or MetaCyc_GI0P_3230_MONOMER or MetaCyc_GI0P_4104_MONOMER | -
MNXR5843_i: ATP:pantothenate 4'-phosphotransferase | H(+) + D-pantetheine 4'-phosphate + ADP <=> pantetheine + ATP | intracellular | 2.7.1.33, 2.7.1.34 | CTU_02840 | -
MNXR4514_i: ATP:pantetheine-4'-phosphate adenylyltransferase | H(+) + ATP + D-pantetheine 4'-phosphate <=> diphosphate(3-) + 3'-dephospho-CoA(2-) | intracellular | 2.7.7.3 | CTU_41390 or MetaCyc_GI0P_4240_MONOMER | -
MNXR1772_i: ATP:dephospho-CoA 3'-phosphotransferase | H(+) + CoA + ADP <=> ATP + 3'-dephospho-CoA(2-) | intracellular | 2.7.1.24 | CTU_07360 or MetaCyc_GI0P_770_MONOMER | -
MNXR1773_i: Dephospho-CoA nucleotidohydrolase | H2O + 3'-dephospho-CoA(2-) <=> 2 H(+) + AMP + D-pantetheine 4'-phosphate | intracellular | 3.6.1.9 | CTU_41390 | -
MNXR4401_i: (R)-4'-Phosphopantothenate:L-cysteine ligase | H(+) + diphosphate(3-) + AMP + N-[(R)-4-phosphonatopantothenoyl]-L-cysteinate <=> ATP + (R)-4'-phosphopantothenate + L-cysteine zwitterion | intracellular | 6.3.2.5 | CTU_41440 | -
MNXR4400_i: (R)-4'-Phosphopantothenate:L-cysteine ligase | (R)-4'-phosphopantothenate + L-cysteine zwitterion + CTP(3-) <=> H(+) + diphosphate(3-) + CMP + N-[(R)-4-phosphonatopantothenoyl]-L-cysteinate | intracellular | 6.3.2.5 | CTU_41440 or MetaCyc_GI0P_4245_MONOMER | -
MNXR15661_i: ATP:pantothenate 4'-phosphotransferase | H(+) + N-[(R)-4-phosphonatopantothenoyl]-L-cysteinate + ADP <=> ATP + N-[(R)-pantothenoyl]-L-cysteinate | intracellular | 2.7.1.33 | CTU_02840 | -
MNXR4362_i: ATP:pantothenate 4'-phosphotransferase | H(+) + (R)-4'-phosphopantothenate + ADP <=> ATP + (R)-pantothenate | intracellular | 2.7.1.33 | CTU_02840 or MetaCyc_GI0P_300_MONOMER | -